Organism: Petunia axillaris
Source: MapMan bin assignment (PLAZA 5.0)

Genes assigned to this bin (1):
- Peaxi162Scf00294g00032

MapMan bin: Clade-specific metabolism > Brassicaceae > glucosinolate biosynthesis > secondary modifications > benzoyl-CoA ligase (BZO1)
Identifier: 30.1.1.10.5
Parent bin: Clade-specific metabolism > Brassicaceae > glucosinolate biosynthesis > secondary modifications
